1-deoxy-D-xylulose 5-phosphate biosynthesis in Eshraghiella crossota DSM 2876

Class: Metabolic intermediate biosynthesis. Proteins placed by automatic annotation (unreviewed entries).

Sub-pathway: 1-deoxy-D-xylulose 5-phosphate from D-glyceraldehyde 3-phosphate and pyruvate
Step 1 of 1: 1-deoxy-D-xylulose-5-phosphate synthase (EC 2.2.1.7). Genes: dxs (BUTYVIB_01435, D4S019)
  D-glyceraldehyde 3-phosphate + pyruvate + H(+) = 1-deoxy-D-xylulose 5-phosphate + CO2 [RHEA:12605]

Not placed at a step:
Other members. Genes: BUTYVIB_00735 (D4RY31)
